Organism: Aspergillus rambellii. Proteins placed by automatic annotation (unreviewed entries).

Sub-pathway: (S)-allantoin from urate
Step 1 of 3: factor independent urate hydroxylase (EC 1.7.3.3). Genes: ARAM_007319 (A0A0F8UAX4)
  urate + O2 + H2O = 5-hydroxyisourate + H2O2 [RHEA:21368]

Pathway: urate degradation (purine metabolism) in Aspergillus rambellii.
